EMBL GEMs Nocardiopsis baichengensis YIM 90130: Fructose and mannose metabolism
Organism: Nocardiopsis baichengensis YIM 90130
3 reactions and 4 genes.
The model file names no subsystems; reactions are grouped by the subsystem or pathway that their identifiers have in BiGG, VMH, KEGG or MetaCyc, so a group may be only a fragment of its pathway.

reaction | equation | compartment | EC | gene rule | PMID
MAN1PT: Mannose 1 phosphate guanylyltransferase | GTP + H+ + D-Mannose 1-phosphate => GDP-D-mannose + Diphosphate | cytosol | 2.7.7.13 | WP_017558533.1 or WP_017558999.1 | -
RMNt: L-rhamnose transport via proton symport | H+ [extracellular space] + L-Rhamnose [extracellular space] => H+ [cytosol] + L-Rhamnose [cytosol] | several | - | WP_017559006.1 | -
SBTD_D2: D sorbitol dehydrogenase  D fructose producing | NAD+ + D-Sorbitol => D-Fructose + H+ + NADH | cytosol | 1.1.1.15 | WP_017556061.1 | -

Genes: WP_017558533.1, WP_017558999.1, WP_017559006.1, WP_017556061.1